MapMan bin: RNA processing > organelle machinery > pre-mRNA splicing > plastidial RNA splicing > group-II intron splicing > RNA helicase (ISE2)
Species: Tarenaya hassleriana
Database: MapMan bin assignment (PLAZA 5.0)
Identifier: 16.11.4.1.1.3
Parent bin: RNA processing > organelle machinery > pre-mRNA splicing > plastidial RNA splicing > group-II intron splicing

Genes assigned to this bin (1):
- THA.LOC104822069
